A KEGG organism pathway
Organism: Tachyglossus aculeatus (Australian echidna) (Eukaryotes > Animals > Mammals > Monotremata)
Genes are placed on KEGG's reference pathway by orthology. The organism may not use every step.
Only part of this genome's gene assignments is listed here.

## Genes
- AMPD2 (119930591): AMP deaminase [K01490; EC 3.5.4.6]
- AMPD1 (119930775): AMP deaminase [K01490; EC 3.5.4.6]
- AMPD3 (119943854): AMP deaminase [K01490; EC 3.5.4.6]
- ATP1A1 (119938023): sodium/potassium-transporting ATPase subunit alpha [K01539; EC 7.2.2.13]
- ATP1A3 (119946036): sodium/potassium-transporting ATPase subunit alpha [K01539; EC 7.2.2.13]
- 119947389: sodium/potassium-transporting ATPase subunit alpha [K01539; EC 7.2.2.13]
- 119947390: sodium/potassium-transporting ATPase subunit alpha [K01539; EC 7.2.2.13]
- ATP1B3 (119925146): sodium/potassium-transporting ATPase subunit beta [K01540]
- ATP1B4 (119930056): sodium/potassium-transporting ATPase subunit beta [K01540]
- ATP1B1 (119937940): sodium/potassium-transporting ATPase subunit beta [K01540]
- ENO1 (119928235): enolase 1/2/3 [K01689; EC 4.2.1.11]
- ENO2 (119946621): enolase 1/2/3 [K01689; EC 4.2.1.11]
- ENO3 (119947053): enolase 1/2/3 [K01689; EC 4.2.1.11]
- FMN2 (119940987): formin 2 [K02184]
- DAAM1 (119936768): dishevelled associated activator of morphogenesis [K04512]
- DAAM2 (119940898): dishevelled associated activator of morphogenesis [K04512]
- THBS4 (119944769): thrombospondin 2/3/4/5 [K04659]
- THBS3 (119947013): thrombospondin 2/3/4/5 [K04659]
- THBS2 (119948775): thrombospondin 2/3/4/5 [K04659]
- COMP (119950049): thrombospondin 2/3/4/5 [K04659]
- DCN (119937194): decorin [K04660]
- LAMA1 (119928744): laminin, alpha 1/2 [K05637]
- LAMA2 (119940113): laminin, alpha 1/2 [K05637]
- ACTG1 (119923464): (RefSeq) actin, cytoplasmic 2 [K05692]
- ACTL8 (119928891): (RefSeq) actin-like protein 8 [K05692]
- ACTB (119941909): (RefSeq) actin, cytoplasmic 1 [K05692]
- 119946230: actin, cytoplasmic type 5 [K05692]
- VCL (119925468): vinculin [K05700]
- FN1 (119930580): fibronectin 1 [K05717]
- ITGB1 (119936233): integrin beta 1 [K05719]
- MYL1 (119945507): myosin light chain 1 [K05738]
- DIAPH1 (119949250): diaphanous 1 [K05740]
- DIAPH2 (119929639): diaphanous 2 [K05741]
- DIAPH3 (119920970): diaphanous 3 [K05745]
- TNNC1 (119950393): troponin C, slow skeletal and cardiac muscles [K05865]
- SPTAN1 (119926490): spectrin alpha, non-erythrocytic (fodrin) [K06114]
- SPTBN5 (119920856): spectrin beta, non-erythrocytic 1/4/5 [K06115]
- SPTBN1 (119932533): spectrin beta, non-erythrocytic 1/4/5 [K06115]
- SPTBN4 (119945872): spectrin beta, non-erythrocytic 1/4/5 [K06115]
- COL1A1 (119934284): collagen type I alpha [K06236]
- COL1A2 (119940887): collagen type I alpha [K06236]
- COL4A5 (119929671): collagen type IV alpha [K06237]
- COL4A6 (119929830): collagen type IV alpha [K06237]
- COL4A3 (119930454): collagen type IV alpha [K06237]
- COL4A4 (119930626): collagen type IV alpha [K06237]
- COL4A1 (119941243): collagen type IV alpha [K06237]
- COL4A2 (119941637): collagen type IV alpha [K06237]
- 119941812: collagen type IV alpha [K06237]
- 119921851: collagen type VI alpha [K06238]
- 119922424: collagen type VI alpha [K06238]
- COL6A3 (119930396): collagen type VI alpha [K06238]
- COL6A2 (119930516): collagen type VI alpha [K06238]
- COL6A1 (119930675): collagen type VI alpha [K06238]
- 119941030: collagen type VI alpha [K06238]
- AGRN (119928248): agrin [K06254]
- HSPG2 (119928166): basement membrane-specific heparan sulfate proteoglycan core protein [K06255]
- SDC1 (119932318): syndecan 1 [K06257]
- DAG1 (119950004): dystroglycan 1 [K06265]
- TLN1 (119922913): talin [K06271]
- TLN2 (119928325): talin [K06271]
- ZYX (119920974): zyxin [K06273]
- ITGA2B (119934438): integrin alpha 2B [K06476]
- ITGA1 (119944576): integrin alpha 1 [K06480]
- ITGA2 (119944577): integrin alpha 2 [K06481]
- ITGA3 (119934008): integrin alpha 3 [K06482]
- ITGA4 (119932125): integrin alpha 4 [K06483]
- ITGA5 (119932931): integrin alpha 5 [K06484]
- ITGA6 (119932168): integrin alpha 6 [K06485]
- ITGAV (119932159): integrin alpha V [K06487]
- ITGB3 (119935044): integrin beta 3 [K06493]
- ITGB4 (119922000): integrin beta 4 [K06525]
- ITGA7 (119933438): integrin alpha 7 [K06583]
- ITGA8 (119936297): integrin alpha 8 [K06584]
- ITGA9 (119941495): integrin alpha 9 [K06585]
- ITGA10 (119946850): integrin alpha 10 [K06586]
- ITGA11 (119945942): integrin alpha 11 [K06587]
- ITGB5 (119922894): integrin beta 5 [K06588]
- ITGB6 (119932238): integrin beta 6 [K06589]
- ITGB7 (119933411): integrin beta 7 [K06590]
- ITGB8 (119948290): integrin beta 8 [K06591]
- VCAN (119944809): versican core protein [K06793]
- FBN1 (119931769): fibrillin 1 [K06825]
- NID2 (119937092): nidogen (entactin) [K06826]
- NID1 (119940774): nidogen (entactin) [K06826]
- DSG2 (119945516): desmoglein 2 [K07597]
- 119945552: desmocollin 2 [K07601]
- DES (119950258): desmin [K07610]
- 119946095: lamin B [K07611]
- LMNB1 (119948072): lamin B [K07611]
- LMNB2 (119950478): lamin B [K07611]
- BGN (119929683): biglycan [K08118]
- COL9A1 (119927792): collagen type IX alpha [K08131]
- COL9A3 (119931388): collagen type IX alpha [K08131]
- COL9A2 (119938735): collagen type IX alpha [K08131]
- CAPN3 (119920809): calpain-3 [K08573; EC 3.4.22.54]
- ANK2 (119935859): ankyrin-2 [K09255]
- ANK3 (119925513): ankyrin-3 [K09259]
- TPM3 (119947372): tropomyosin 3 [K09290]
- CSRP1 (119930770): cysteine and glycine-rich protein [K09377]
- CSRP2 (119936951): cysteine and glycine-rich protein [K09377]
- CSRP3 (119943624): cysteine and glycine-rich protein [K09377]
- JUP (119934217): junction plakoglobin [K10056]
- MYL2 (119942251): myosin regulatory light chain 2 [K10351]
- MYH10 (119931305): myosin heavy chain 9/10/11/14 [K10352]
- MYH14 (119933050): myosin heavy chain 9/10/11/14 [K10352]
- MYH9 (119936933): myosin heavy chain 9/10/11/14 [K10352]
- MYH11 (119941798): myosin heavy chain 9/10/11/14 [K10352]
- ACTA1 (119940836): actin, alpha skeletal muscle [K10354]
- 119943581: actin, alpha skeletal muscle [K10354]
- CAPZA3 (119921829): F-actin-capping protein subunit alpha [K10364]
- CAPZA1 (119930518): F-actin-capping protein subunit alpha [K10364]
- CAPZA2 (119933497): F-actin-capping protein subunit alpha [K10364]
- CAPZB (119928298): F-actin-capping protein subunit beta [K10365]
- TMOD3 (119931664): tropomodulin [K10370]
- TMOD2 (119931665): tropomodulin [K10370]
- TMOD4 (119947236): tropomodulin [K10370]
- TMOD1 (119947945): tropomodulin [K10370]
- TNNI1 (119930582): troponin I, slow skeletal muscle [K10371]
- TNNT1 (119933147): troponin T, slow skeletal muscle [K10372]
- TPM1 (119928222): tropomyosin 1 [K10373]
- TPM2 (119922888): tropomyosin 2 [K10374]
- TPM4 (119950030): tropomyosin 4 [K10375]
- DSP (119949523): desmoplakin [K10381]
- PLEC (119940414): plectin [K10388]
- 119931392: tripartite motif-containing protein 54 [K10653]
- TRIM54 (119932223): tripartite motif-containing protein 54 [K10653]
- TRIM55 (119945465): tripartite motif-containing protein 55 [K10654]
- TRIM63 (119938300): tripartite motif-containing protein 63 [K10655; EC 2.3.2.27]
- TNNC2 (119931663): troponin C, skeletal muscle [K12042]
- TNNI2 (119943767): troponin I, fast skeletal muscle [K12043]
- TNNI3 (119933148): troponin I, cardiac muscle [K12044]
- TNNT2 (119930543): troponin T, cardiac muscle [K12045]
- TNNT3 (119943368): troponin T, fast skeletal muscle [K12046]
- ACTC1 (119921010): actin, alpha cardiac muscle [K12314]
- 119943270: actin, alpha cardiac muscle [K12314]
- ACTG2 (119928262): actin, gamma-enteric smooth muscle [K12315]
- MYBPC1 (119936942): myosin-binding protein C, slow-type [K12557]
- MYBPC2 (119932867): myosin-binding protein C, fast-type [K12558]
- SGCD (119919474): delta-sarcoglycan [K12563]
- SGCG (119941546): gamma-sarcoglycan [K12564]
- SGCA (119934730): alpha-sarcoglycan [K12565]
- SGCB (119947602): beta-sarcoglycan [K12566]
- TTN (119932499): titin [K12567; EC 2.7.11.1]
- MYBPC3 (119943576): myosin-binding protein C, cardiac-type [K12568]
- EMD (119929712): emerin [K12569]
- LMNA (119947253): lamin A/C [K12641]
- PKP2 (119949248): plakophilin 2 [K12642]
- MYL3 (119936366): myosin light chain 3 [K12749]
- MYL4 (119934831): myosin light chain 4 [K12750]
- MYL7 (119934835): myosin regulatory light chain 7 [K12754]
- MYL9 (119931660): myosin regulatory light chain 9 [K12755]
- MYL11 (119942574): fast skeletal myosin light chain 2 [K12758]
- ELN (119939336): elastin [K14211]
- FHL1 (119929844): four and a half LIM domains protein 1 [K14365]
- FHL2 (119940726): four and a half LIM domains protein 2 [K14380]
- SDC3 (119938617): syndecan 3 [K16337]
- SDC4 (119931810): syndecan 4 [K16338]
- THBS1 (119920810): thrombospondin 1 [K16857]
- FBLN2 (119919665): fibulin 1/2 [K17307]
- FBLN1 (119936886): fibulin 1/2 [K17307]
- OBSCN (119936353): obscurin-RhoGEF [K17531; EC 2.7.11.1]
- MYH6 (119920776): myosin heavy chain 6/7 [K17751]
- 119920909: myosin heavy chain 6/7 [K17751]
- NEB (119932439): nebulin [K18267]
- SYNE1 (119948200): nesprin-1 [K19326]
- SUN2 (119937087): SUN domain-containing protein 1/2 [K19347]
- SUN1 (119942781): SUN domain-containing protein 1/2 [K19347]
- LBR (119940728): Delta14-sterol reductase (lamin-B receptor) [K19532; EC 1.3.1.70]
- LDB3 (119925407): PDZ and LIM domain protein 5/6/7 [K19867]
- 119947716: PDZ and LIM domain protein 5/6/7 [K19867]
- PDLIM7 (119949419): PDZ and LIM domain protein 5/6/7 [K19867]
- MYOT (119950428): myotilin [K19875]
- TCAP (119934231): telethonin [K19879]
- ACTN2 (119940804): actinin alpha 2/3 [K21073]
- ANKRD1 (119925849): ankyrin repeat domain-containing protein 1 [K21433]
- SYNE3 (119928502): nesprin-3 [K21761]
- MYPN (119925529): myopalladin [K22028]
- LMOD3 (119919954): leiomodin [K22030]
- LMOD1 (119930414): leiomodin [K22030]
- LMOD2 (119933358): leiomodin [K22030]
- SSPN (119946585): sarcospan [K22194]
- FBN3 (119919466): fibrillin 2/3 [K23342]
- PDLIM1 (119925499): PDZ and LIM domain protein 1/2/3/4 [K23353]
- PDLIM2 (119928445): PDZ and LIM domain protein 1/2/3/4 [K23353]
- PDLIM3 (119935799): PDZ and LIM domain protein 1/2/3/4 [K23353]
- PDLIM4 (119950443): PDZ and LIM domain protein 1/2/3/4 [K23353]
- SPTBN2 (119943308): spectrin beta, non-erythrocytic 2 [K23932]
- FMNL2 (119931993): formic-like protein [K23957]
- FMNL3 (119933268): formic-like protein [K23957]
- FMNL1 (119935086): formic-like protein [K23957]
- 119927353: inverted formin-2 [K23958]
- SNTA1 (119931398): alpha-syntrophin [K24063]
- SNTB1 (119926760): beta-syntrophin [K24064]
- SNTB2 (119935174): beta-syntrophin [K24064]
- SYNPO2 (119947586): synaptopodin-2 [K24066]
- FHL3 (119938313): four and a half LIM domains protein 3 [K24414]
- NRAP (119938341): nebulin-related-anchoring protein [K24421]
- MYBPH (119930444): myosin-binding protein H [K24494]
- MYOM2 (119919694): myomesin [K24495]
- MYOM1 (119928555): myomesin [K24495]
- MYOM3 (119938286): myomesin [K24495]
- NEBL (119936153): nebulette [K25865]
- DTNA (119945451): dystrobrevin alpha [K26998]
- SGCE (119922742): epsilon-sarcoglycan [K27061]
- SGCZ (119947661): zeta-sarcoglycan [K27062]
- XIRP2 (119932525): xin actin-binding repeat-containing protein [K27381]
- XIRP1 (119936334): xin actin-binding repeat-containing protein [K27381]
- CKM (119945923): creatine kinase M-type [K27382; EC 2.7.3.2]
- FLNC (119933037): filamin-C [K27393]
- TMEM43 (119919431): transmembrane protein 43 [K27488]

This pathway is Cytoskeleton in muscle cells - Tachyglossus aculeatus (Australian echidna).
KEGG pathway tacu04820
Class: Cellular Processes > Cell motility
